# Protein biosynthesis > ribosome biogenesis > large ribosomal subunit (LSU) > LSU proteome > component RPL27a

Organism: Davidia involucrata
Source: MapMan bin assignment (PLAZA 5.0)

Genes assigned to this bin (3):
- Dinv38543
- Dinv20605
- Dinv15236

Identifier: 17.1.2.1.28
Parent bin: Protein biosynthesis > ribosome biogenesis > large ribosomal subunit (LSU) > LSU proteome
